Protein lipoylation via endogenous pathway in Prunus avium

Class: Protein modification. Proteins placed by automatic annotation (unreviewed entries).

Sub-pathway: protein N(6)-(lipoyl)lysine from octanoyl-[acyl-carrier-protein]
Step 2 of 2: lipoyl synthase (EC 2.8.1.8). Genes: LOC110763895 (A0A6P5T5I5), LOC110772245 (A0A6P5TZG1)
  [[Fe-S] cluster scaffold protein carrying a second [4Fe-4S](2+) cluster] + N(6)-octanoyl-L-lysyl-[protein] + 2 oxidized [2Fe-2S]-[ferredoxin] + 2 S-adenosyl-L-methionine + 4 H(+) = [[Fe-S] cluster scaffold protein] + N(6)-[(R)-dihydrolipoyl]-L-lysyl-[protein] + 4 Fe(3+) + 2 hydrogen sulfide + 2 5'-deoxyadenosine + 2 L-methionine + 2 reduced [2Fe-2S]-[ferredoxin] [RHEA:16585]

Not placed at a step:
Other members. Genes: LOC110764081 (A0A6P5T686), LOC110768050 (A0A6P5TK95), LOC110772136 (A0A6P5TYH5)
